L-lysine biosynthesis via DAP pathway in Streptomyces hundungensis

Class: Amino-acid biosynthesis. Proteins placed by automatic annotation (unreviewed entries).

Sub-pathway: (S)-tetrahydrodipicolinate from L-aspartate
Step 1 of 4: aspartate kinase (EC 2.7.2.4). Genes: ask (DWB77_04172, A0A387HF02)
  L-aspartate + ATP = 4-phospho-L-aspartate + ADP [RHEA:23776]
Step 2 of 4: aspartate-semialdehyde dehydrogenase (EC 1.2.1.11). Genes: asd_2 (DWB77_05050, A0A387HPF4)
  L-aspartate 4-semialdehyde + phosphate + NADP(+) = 4-phospho-L-aspartate + NADPH + H(+) [RHEA:24284]
Step 3 of 4: 4-hydroxy-tetrahydrodipicolinate synthase (EC 4.3.3.7). Genes: dapA_1 (DWB77_02172, A0A387HH44), dapA_2 (DWB77_05831, A0A387HMZ0)
  L-aspartate 4-semialdehyde + pyruvate = (2S,4S)-4-hydroxy-2,3,4,5-tetrahydrodipicolinate + H2O + H(+) [RHEA:34171]
Step 4 of 4: 4-hydroxy-tetrahydrodipicolinate reductase (EC 1.17.1.8). Genes: dapB (DWB77_02176, A0A387HGY2)
  (S)-2,3,4,5-tetrahydrodipicolinate + NAD(+) + H2O = (2S,4S)-4-hydroxy-2,3,4,5-tetrahydrodipicolinate + NADH + H(+) [RHEA:35323]
  (S)-2,3,4,5-tetrahydrodipicolinate + NADP(+) + H2O = (2S,4S)-4-hydroxy-2,3,4,5-tetrahydrodipicolinate + NADPH + H(+) [RHEA:35331]

Sub-pathway: LL-2,6-diaminopimelate from (S)-tetrahydrodipicolinate (succinylase route)
Step 1 of 3: 2,3,4,5-tetrahydropyridine-2,6-dicarboxylate N-succinyltransferase (EC 2.3.1.117). Genes: dapD (DWB77_05829, A0A387HLR3)
  (S)-2,3,4,5-tetrahydrodipicolinate + succinyl-CoA + H2O = (S)-2-succinylamino-6-oxoheptanedioate + CoA [RHEA:17325]

Sub-pathway: DL-2,6-diaminopimelate from LL-2,6-diaminopimelate
Step 1 of 1: diaminopimelate epimerase (EC 5.1.1.7). Genes: dapF (DWB77_02051, A0A387HCF3)
  (2S,6S)-2,6-diaminopimelate = meso-2,6-diaminopimelate [RHEA:15393]

Sub-pathway: L-lysine from DL-2,6-diaminopimelate
Step 1 of 1: diaminopimelate decarboxylase (EC 4.1.1.20). Genes: lysA_1 (DWB77_02570, A0A387HAK9)
  meso-2,6-diaminopimelate + H(+) = L-lysine + CO2 [RHEA:15101]
